Lipid IV(A) biosynthesis in Phytophthora sojae strain P6497

Class: Glycolipid biosynthesis. Proteins placed by automatic annotation (unreviewed entries).

Sub-pathway: lipid IV(A) from (3R)-3-hydroxytetradecanoyl-[acyl-carrier-protein] and UDP-N-acetyl-alpha-D-glucosamine
Step 2 of 6: UDP-3-O-acyl-N-acetylglucosamine deacetylase (EC 3.5.1.108). Genes: PHYSODRAFT_352693 (G5A623)
  a UDP-3-O-[(3R)-3-hydroxyacyl]-N-acetyl-alpha-D-glucosamine + H2O = a UDP-3-O-[(3R)-3-hydroxyacyl]-alpha-D-glucosamine + acetate [RHEA:67816]

Not placed at a step:
Other members. Genes: PHYSODRAFT_559203 (G4ZJC2)
